Path2Models BMID000000141343: Biosynthesis of type II polyketide products
Organism: Delftia sp. (strain Cs1-4)
1 reaction and 2 genes.
The model assigns no subsystems; reactions are grouped by the KEGG pathway of their KEGG reaction, so a group may be only a fragment of its pathway. Arrows are two-way because the pipeline did not curate directions.

- 2 H(+) + NADH(2-) + flavin mononucleotide <=> FMNH2 + NAD(+) in the intracellular. FMNH2:NAD+ oxidoreductase (EC 1.5.1.-, 1.5.1.29, 1.5.1.39, 1.5.1.41, 1.5.1.42), encoded by DelCs14_4107 or DelCs14_4866.

Genes: DelCs14_4107, DelCs14_4866